# Tryptophan metabolism - Staphylococcus muscae
KEGG pathway smus00380
Organism: Staphylococcus muscae (Prokaryotes > Bacteria > Bacilli > Staphylococcus)
Derived from the reference map by orthology, which does not show that the pathway is active here.
Only part of this genome's gene assignments is listed here.
Class: Metabolism > Amino acid metabolism

Reactions
* L-Formylkynurenine => L-Kynurenine. L-Formylkynurenine + H2O <=> Formate + L-Kynurenine (R01959, EC 3.5.1.9). Catalysed by arylformamidase: C7J88_06425.
* 3-Hydroxyanthranilate => Cinnavalininate. 2 3-Hydroxyanthranilate + 4 Oxygen <=> Cinnavalininate + 2 Superoxide + 2 Hydrogen peroxide + 2 H+ (R02670, EC 1.11.1.6). Catalysed by catalase: C7J88_03130.
* Indole-3-acetaldehyde => Indole-3-acetate. Indole-3-acetaldehyde + NAD+ + H2O <=> Indole-3-acetate + NADH + H+ (R02678, EC 1.2.1.3). Catalysed by aldehyde dehydrogenase (NAD+): C7J88_04870, C7J88_04875.
* Formylanthranilate => Anthranilate. Formylanthranilate + H2O <=> Formate + Anthranilate (R00988, EC 3.5.1.9). Catalysed by arylformamidase: C7J88_06425.
* 2-Oxoadipate => Glutaryl-CoA. 2-Oxoadipate + CoA + NAD+ <=> Glutaryl-CoA + CO2 + NADH + H+ (R01933, EC 1.2.1.-). Catalysed by dihydrolipoyl dehydrogenase: lpdA (C7J88_00340), lpdA (C7J88_02420); 2-oxoglutarate dehydrogenase E2 component (dihydrolipoamide succinyltransferase): sucB (C7J88_02855).
* Acetoacetyl-CoA => Acetyl-CoA. 2 Acetyl-CoA <=> CoA + Acetoacetyl-CoA (R00238, EC 2.3.1.9). Catalysed by acetyl-CoA C-acetyltransferase: C7J88_08360.
* 5-Hydroxy-N-formylkynurenine => 5-Hydroxykynurenine. 5-Hydroxy-N-formylkynurenine + H2O <=> 5-Hydroxykynurenine + Formate (R04911, EC 3.5.1.9). Catalysed by arylformamidase: C7J88_06425.
* 5-Hydroxyindoleacetaldehyde => 5-Hydroxyindoleacetate. 5-Hydroxyindoleacetaldehyde + NAD+ + H2O <=> 5-Hydroxyindoleacetate + H+ + NADH (R04903, EC 1.2.1.3). Catalysed by aldehyde dehydrogenase (NAD+): C7J88_04870, C7J88_04875.
